Organism: Jeotgalicoccus halotolerans. Proteins placed by automatic annotation (unreviewed entries).

Sub-pathway: (S)-dihydroorotate from bicarbonate
Step 2 of 3: aspartate carbamoyltransferase (EC 2.1.3.2). Genes: pyrB (DFR63_1962, A0A3E0ATK4)
  carbamoyl phosphate + L-aspartate = N-carbamoyl-L-aspartate + phosphate + H(+) [RHEA:20013]
Step 3 of 3: dihydroorotase (EC 3.5.2.3). Genes: pyrC (DFR63_1963, A0A3E0ATN2)
  (S)-dihydroorotate + H2O = N-carbamoyl-L-aspartate + H(+) [RHEA:24296]

Sub-pathway: orotate from (S)-dihydroorotate (NAD(+) route)
Step 1 of 1: dihydroorotate dehydrogenase (NAD(+)) (EC 1.3.1.14). Genes: pyrD (DFR63_1965, A0A3E0ATK0)
  (S)-dihydroorotate + NAD(+) = orotate + NADH + H(+) [RHEA:13513]
  (S)-dihydroorotate + A = orotate + AH2 [RHEA:18073]

Sub-pathway: UMP from orotate
Step 1 of 2: orotate phosphoribosyltransferase (EC 2.4.2.10). Genes: pyrE (DFR63_1967, A0A3E0ATI6)
  orotidine 5'-phosphate + diphosphate = orotate + 5-phospho-alpha-D-ribose 1-diphosphate [RHEA:10380]
Step 2 of 2: orotidine-5'-phosphate decarboxylase (EC 4.1.1.23). Genes: pyrF (DFR63_1966, A0A3E0ATH8)
  orotidine 5'-phosphate + H(+) = UMP + CO2 [RHEA:11596]

Not placed at a step:
Other members. Genes: pyrK (DFR63_1964, A0A3E0AWT5)

Pathway: UMP biosynthesis via de novo pathway (pyrimidine metabolism) in Jeotgalicoccus halotolerans.
